Phosphatidylglycerol biosynthesis in Colletotrichum tanaceti

Class: Phospholipid metabolism. Proteins placed by automatic annotation (unreviewed entries).

Sub-pathway: phosphatidylglycerol from CDP-diacylglycerol
Step 1 of 2: CDP-diacylglycerol--glycerol-3-phosphate 1-phosphatidyltransferase (EC 2.7.8.5). Genes: PGS1 (CTA1_5379, A0A4V6DJQ8)
  a CDP-1,2-diacyl-sn-glycerol + sn-glycerol 3-phosphate = a 1,2-diacyl-sn-glycero-3-phospho-(1'-sn-glycero-3'-phosphate) + CMP + H(+) [RHEA:12593]
